Na+-translocating Fd:NADH oxidoreductase in Ndongobacter massiliensis Marseille-P3170T

Genome GCF_900120375.1 (Tissierellia); 6 of 6 orthologous groups present.

- RnfA, Na+-translocating ferredoxin:NAD+ oxidoreductase RNF, RnfA subunit (COG4657; EC 7.2.1.2): BQ7385_RS05815 (WP_072514660.1, 193 aa)
  2 reduced [2Fe-2S]-[ferredoxin] + Na(+)(in) + NAD(+) + H(+) = 2 oxidized [2Fe-2S]-[ferredoxin] + Na(+)(out) + NADH
- RnfB, Na+-translocating ferredoxin:NAD+ oxidoreductase RNF, RnfB subunit (COG2878; EC 7.2.1.2): BQ7385_RS05810 (WP_072514659.1, 281 aa)
  2 reduced [2Fe-2S]-[ferredoxin] + Na(+)(in) + NAD(+) + H(+) = 2 oxidized [2Fe-2S]-[ferredoxin] + Na(+)(out) + NADH
- RnfC, Na+-translocating ferredoxin:NAD+ oxidoreductase  RNF, RnfC subunit (COG4656; EC 7.2.1.2): BQ7385_RS05835 (WP_072514664.1, 444 aa), BQ7385_RS06190 (WP_072514724.1, 962 aa)
  2 reduced [2Fe-2S]-[ferredoxin] + Na(+)(in) + NAD(+) + H(+) = 2 oxidized [2Fe-2S]-[ferredoxin] + Na(+)(out) + NADH
- RnfD, Na+-translocating ferredoxin:NAD+ oxidoreductase  RNF, RnfD subunit (COG4658; EC 7.2.1.2): BQ7385_RS05830 (WP_072514663.1, 320 aa)
  2 reduced [2Fe-2S]-[ferredoxin] + Na(+)(in) + NAD(+) + H(+) = 2 oxidized [2Fe-2S]-[ferredoxin] + Na(+)(out) + NADH
- RnfE, Na+-translocating ferredoxin:NAD+ oxidoreductase  RNF, RnfE subunit (COG4660; EC 7.2.1.2): BQ7385_RS05820 (WP_072514661.1, 209 aa)
  2 reduced [2Fe-2S]-[ferredoxin] + Na(+)(in) + NAD(+) + H(+) = 2 oxidized [2Fe-2S]-[ferredoxin] + Na(+)(out) + NADH
- RnfG, Na+-translocating ferredoxin:NAD+ oxidoreductase RNF, RnfG subunit (COG4659; EC 7.2.1.2): BQ7385_RS05825 (WP_072514662.1, 331 aa)
  2 reduced [2Fe-2S]-[ferredoxin] + Na(+)(in) + NAD(+) + H(+) = 2 oxidized [2Fe-2S]-[ferredoxin] + Na(+)(out) + NADH
